Organism: Borrelia turcica IST7. Proteins placed by automatic annotation (unreviewed entries).

Sub-pathway: S-adenosyl-L-methionine from L-methionine
Step 1 of 1: methionine adenosyltransferase (EC 2.5.1.6). Genes: metK (DB313_01915, A0A386PMM7)
  L-methionine + ATP + H2O = S-adenosyl-L-methionine + phosphate + diphosphate [RHEA:21080]

Pathway: S-adenosyl-L-methionine biosynthesis (amino-acid biosynthesis) in Borrelia turcica IST7.
